# Phytohormone action > signalling peptides > NCRP (non-cysteine-rich-peptide) category > GLV/RGF/CLEL-peptide activity

Organism: Ananas comosus
Source: MapMan bin assignment (PLAZA 5.0)

Phytohormone action > signalling peptides > NCRP (non-cysteine-rich-peptide) category > GLV/RGF/CLEL-peptide activity > RGF-precursor polypeptide (1):
Aco016884

Phytohormone action > signalling peptides > NCRP (non-cysteine-rich-peptide) category > GLV/RGF/CLEL-peptide activity > RGF-peptide receptor (RGFR) (5):
Aco009838, Aco014357, LOC109706493, LOC109707083, LOC109716005

Identifier: 11.10.1.8
Parent bin: Phytohormone action > signalling peptides > NCRP (non-cysteine-rich-peptide) category
Child terms with annotated genes: Phytohormone action > signalling peptides > NCRP (non-cysteine-rich-peptide) category > GLV/RGF/CLEL-peptide activity > RGF-precursor polypeptide (1); Phytohormone action > signalling peptides > NCRP (non-cysteine-rich-peptide) category > GLV/RGF/CLEL-peptide activity > RGF-peptide receptor (RGFR) (5)
